EMBL GEMs Corynebacterium urealyticum DSM 7109: Fatty Acid Degradation
Organism: Corynebacterium urealyticum DSM 7109
3 reactions and 5 genes.
The model file names no subsystems; reactions are grouped by the subsystem or pathway that their identifiers have in BiGG, VMH, KEGG or MetaCyc, so a group may be only a fragment of its pathway.

1. Acyl-CoA dehydrogenase (butanoyl-CoA) (ACOAD1), EC 1.3.99.2
   Crotonoyl-CoA + H+ + NADH => Butanoyl-CoA + NAD+  (cytosol)
   Genes: CKV82_RS08405 [WP_012359463_1] or CKV82_RS00415 [WP_012359906_1]

2. Acyl-CoA dehydrogenase (hexanoyl-CoA) (ACOAD2), EC 1.3.1.44
   H+ + Trans-Hex-2-enoyl-CoA + NADH => Hexanoyl-CoA (n-C6:0CoA) + NAD+  (cytosol)
   Genes: CKV82_RS08405 [WP_012359463_1] or CKV82_RS00415 [WP_012359906_1]

3. Fatty acid  CoA ligase  tetradecanoate (FACOAL140)
   ATP + CoA + Tetradecanoate (n-C14:0) => AMP + Diphosphate + Tetradecanoyl-CoA (n-C14:0CoA)  (cytosol)
   Genes: CKV82_RS04575 [WP_012360721_1] or CKV82_RS06720 [WP_012361125_1] or CKV82_RS00840 [WP_041628468_1]